# Amino sugar and nucleotide sugar metabolism - Brevibacillus laterosporus
KEGG pathway blr00520
Organism: Brevibacillus laterosporus (Prokaryotes > Bacteria > Bacilli > Brevibacillus)
Derived from the reference map by orthology, which does not show that the pathway is active here.
Class: Metabolism > Glycan biosynthesis and metabolism

UDP-MurNAc biosynthesis, Fru-6P => UDP-MurNAc (module M00995, complete in this genome):
1) D-Fructose 6-phosphate => D-Glucosamine 6-phosphate. L-Glutamine + D-Fructose 6-phosphate <=> L-Glutamate + D-Glucosamine 6-phosphate (R00768, EC 2.6.1.16). Catalysed by glutamine---fructose-6-phosphate transaminase (isomerizing): BRLA_c002430.
2) D-Glucosamine 6-phosphate <=> alpha-D-Glucosamine 1-phosphate. alpha-D-Glucosamine 1-phosphate <=> D-Glucosamine 6-phosphate (R02060, EC 5.4.2.10). Catalysed by phosphoglucosamine mutase: BRLA_c002420.
3) alpha-D-Glucosamine 1-phosphate => N-Acetyl-alpha-D-glucosamine 1-phosphate. Acetyl-CoA + alpha-D-Glucosamine 1-phosphate <=> CoA + N-Acetyl-alpha-D-glucosamine 1-phosphate (R05332, EC 2.3.1.157). Catalysed by bifunctional UDP-N-acetylglucosamine pyrophosphorylase / glucosamine-1-phosphate N-acetyltransferase: glmU (BRLA_c000720).
4) N-Acetyl-alpha-D-glucosamine 1-phosphate => UDP-N-acetyl-alpha-D-glucosamine. UTP + N-Acetyl-alpha-D-glucosamine 1-phosphate <=> Diphosphate + UDP-N-acetyl-alpha-D-glucosamine (R00416, EC 2.7.7.23). Catalysed by bifunctional UDP-N-acetylglucosamine pyrophosphorylase / glucosamine-1-phosphate N-acetyltransferase: glmU.
5) UDP-N-acetyl-alpha-D-glucosamine => UDP-N-acetyl-3-(1-carboxyvinyl)-D-glucosamine. Phosphoenolpyruvate + UDP-N-acetyl-alpha-D-glucosamine <=> UDP-N-acetyl-3-(1-carboxyvinyl)-D-glucosamine + Orthophosphate (R00660, EC 2.5.1.7). Catalysed by UDP-N-acetylglucosamine 1-carboxyvinyltransferase: BRLA_c034870, BRLA_c044150, BRLA_c044610.
6) UDP-N-acetyl-3-(1-carboxyvinyl)-D-glucosamine => UDP-N-acetylmuramate. UDP-N-acetylmuramate + NAD+ <=> UDP-N-acetyl-3-(1-carboxyvinyl)-D-glucosamine + NADH + H+ (R03191, EC 1.3.1.98). Catalysed by UDP-N-acetylmuramate dehydrogenase: BRLA_c034880. Alternatively: UDP-N-acetylmuramate + NADP+ <=> UDP-N-acetyl-3-(1-carboxyvinyl)-D-glucosamine + NADPH + H+ (R03192, EC 1.3.1.98). Catalysed by UDP-N-acetylmuramate dehydrogenase: BRLA_c034880.

Further reactions:
* 1,6-Anhydro-N-acetyl-beta-muramate => N-Acetylmuramic acid 6-phosphate. ATP + 1,6-Anhydro-N-acetyl-beta-muramate + H2O <=> ADP + N-Acetylmuramic acid 6-phosphate (R12755, EC 2.7.1.170). Catalysed by anhydro-N-acetylmuramic acid kinase: BRLA_c037900.
* alpha-D-Glucose => alpha-D-Glucose 6-phosphate. ATP + alpha-D-Glucose <=> ADP + alpha-D-Glucose 6-phosphate (R01786, EC 2.7.1.2). Catalysed by glucokinase: BRLA_c005400.
* UDP-glucose => UDP-glucuronate. UDP-glucose + H2O + 2 NAD+ <=> UDP-glucuronate + 2 NADH + 2 H+ (R00286, EC 1.1.1.22). Catalysed by UDPglucose 6-dehydrogenase: BRLA_c019790.
* D-Fructose 6-phosphate <=> D-Mannose 6-phosphate. D-Mannose 6-phosphate <=> D-Fructose 6-phosphate (R00772, EC 5.3.1.8). Catalysed by mannose-6-phosphate isomerase: gmuF (BRLA_c045700).
* D-Glucosamine 6-phosphate => D-Fructose 6-phosphate. D-Glucosamine 6-phosphate + H2O <=> D-Fructose 6-phosphate + Ammonia (R00765, EC 3.5.99.6). Catalysed by glucosamine-6-phosphate deaminase: BRLA_c019820, BRLA_c040290.
* UDP-N-acetyl-alpha-D-glucosamine <=> UDP-N-acetyl-D-mannosamine (R00420, EC 5.1.3.14). Catalysed by UDP-N-acetylglucosamine 2-epimerase (non-hydrolysing): BRLA_c044430.
* Chitin => N-Acetyl-D-glucosamine. Chitin + H2O <=> N-Acetyl-D-glucosamine + Chitin (R01206, EC 3.2.1.14). Catalysed by chitinase: BRLA_c008580, chiA1 (BRLA_c027050).
* N-Acetyl-D-mannosamine 6-phosphate <=> N-Acetyl-D-glucosamine 6-phosphate. N-Acetyl-D-glucosamine 6-phosphate <=> N-Acetyl-D-mannosamine 6-phosphate (R02087, EC 5.1.3.9). Catalysed by N-acylglucosamine-6-phosphate 2-epimerase: BRLA_c026290.
* N-Acetyl-D-glucosamine 6-phosphate => D-Glucosamine 6-phosphate. N-Acetyl-D-glucosamine 6-phosphate + H2O <=> D-Glucosamine 6-phosphate + Acetate (R02059, EC 3.5.1.25). Catalysed by N-acetylglucosamine-6-phosphate deacetylase: BRLA_c019810.
* N-Acetyl-D-glucosamine => N-Acetyl-D-glucosamine 6-phosphate. Protein N(pi)-phospho-L-histidine + N-Acetyl-D-glucosamine <=> Protein histidine + N-Acetyl-D-glucosamine 6-phosphate (R05199, EC 2.7.1.193). Catalysed by sugar PTS system EIIA component: BRLA_c040300; N-acetylglucosamine PTS system EIICBA or EIICB component: ptsG_3 (BRLA_c040280).
* Chitin => Chitobiose. Chitin + H2O <=> Chitobiose + Chitin (R02334, EC 3.2.1.14). Catalysed by chitinase: BRLA_c008580, chiA1.
* Chitobiose => N-Acetyl-D-glucosamine. Chitobiose + H2O <=> 2 N-Acetyl-D-glucosamine (R00022, EC 3.2.1.52). Catalysed by beta-N-acetylhexosaminidase: BRLA_c027270.
* N-Acetylmuramic acid 6-phosphate <=> N-Acetyl-D-glucosamine 6-phosphate. (R)-Lactate + N-Acetyl-D-glucosamine 6-phosphate <=> N-Acetylmuramic acid 6-phosphate + H2O (R08555, EC 4.2.1.126). Catalysed by N-acetylmuramic acid 6-phosphate etherase: BRLA_c037950.
* N-Acetylmuramate => N-Acetylmuramic acid 6-phosphate. N-Acetylmuramate + Protein N(pi)-phospho-L-histidine <=> N-Acetylmuramic acid 6-phosphate + Protein histidine (R08559, EC 2.7.1.192). Catalysed by sugar PTS system EIIA component: BRLA_c040300.
* alpha-D-Glucose 6-phosphate <=> beta-D-Fructose 6-phosphate (R02740, EC 5.3.1.9). Catalysed by glucose-6-phosphate isomerase: BRLA_c006620.
* alpha-D-Glucose 6-phosphate <=> D-Fructose 6-phosphate (R13199, EC 5.3.1.9). Catalysed by glucose-6-phosphate isomerase: BRLA_c006620.
* D-Glucose 1-phosphate <=> CDP-glucose. CTP + D-Glucose 1-phosphate <=> Diphosphate + CDP-glucose (R00956, EC 2.7.7.33). Catalysed by glucose-1-phosphate cytidylyltransferase: BRLA_c003040.
* D-Glucose 1-phosphate => dTDP-glucose. dTTP + D-Glucose 1-phosphate <=> Diphosphate + dTDP-glucose (R02328, EC 2.7.7.24). Catalysed by glucose-1-phosphate thymidylyltransferase: BRLA_c019750, BRLA_c035770.
* D-Fructose => D-Fructose 6-phosphate. ATP + D-Fructose <=> ADP + D-Fructose 6-phosphate (R00760, EC 2.7.1.4). Catalysed by fructokinase: BRLA_c042580.
* D-Glucose => alpha-D-Glucose 6-phosphate. Protein N(pi)-phospho-L-histidine + D-Glucose <=> Protein histidine + alpha-D-Glucose 6-phosphate (R02738, EC 2.7.1.199). Catalysed by sugar PTS system EIIA component: BRLA_c040300; maltose/glucose PTS system EIICB component: ptsG_2 (BRLA_c026300); glucose PTS system EIICBA or EIICB component: ptsG_1 (BRLA_c003400).

Modules complete in this genome:
* UDP-GlcNAc biosynthesis, prokaryotes, Fru-6P => UDP-GlcNAc (M00909)
* UDP-MurNAc biosynthesis, Fru-6P => UDP-MurNAc (M00995)
